Organism: Suricata suricatta. Proteins placed by automatic annotation (unreviewed entries).

Sub-pathway: L-cysteine from L-homocysteine and L-serine
Step 1 of 2: cystathionine beta-synthase (EC 4.2.1.22). Genes: CBS (A0A673SSL4)
  L-homocysteine + L-serine = L,L-cystathionine + H2O [RHEA:10112]
Step 2 of 2: cystathionine gamma-lyase (EC 4.4.1.1); homocysteine desulfhydrase (EC 4.4.1.2). Genes: CTH (A0A673UF55)
  L,L-cystathionine + H2O = 2-oxobutanoate + L-cysteine + NH4(+) [RHEA:14005]
  L-homocysteine + H2O = 2-oxobutanoate + hydrogen sulfide + NH4(+) + H(+) [RHEA:14501]
  L-cysteine + H2O = hydrogen sulfide + pyruvate + NH4(+) + H(+) [RHEA:24931]
  L-homoserine = 2-oxobutanoate + NH4(+) [RHEA:24923]
  L-selenocystathionine + H2O = L-selenocysteine + 2-oxobutanoate + NH4(+) [RHEA:31151]
Step 2 of 2: cystathionine gamma-lyase (EC 4.4.1.1); homocysteine desulfhydrase (EC 4.4.1.2). Genes: CTH (A0A673UEU0)
  L,L-cystathionine + H2O = 2-oxobutanoate + L-cysteine + NH4(+) [RHEA:14005]
  L-homoserine = 2-oxobutanoate + NH4(+) [RHEA:24923]
  L-cysteine + H2O = hydrogen sulfide + pyruvate + NH4(+) + H(+) [RHEA:24931]
  L-homocysteine + H2O = 2-oxobutanoate + hydrogen sulfide + NH4(+) + H(+) [RHEA:14501]
  L-selenocystathionine + H2O = L-selenocysteine + 2-oxobutanoate + NH4(+) [RHEA:31151]
Step 2 of 2: cystathionine gamma-lyase (EC 4.4.1.1); homocysteine desulfhydrase (EC 4.4.1.2). Genes: CTH (A0A673U6H5)
  L,L-cystathionine + H2O = 2-oxobutanoate + L-cysteine + NH4(+) [RHEA:14005]
  L-cysteine + H2O = hydrogen sulfide + pyruvate + NH4(+) + H(+) [RHEA:24931]
  L-homoserine = 2-oxobutanoate + NH4(+) [RHEA:24923]
  L-homocysteine + H2O = 2-oxobutanoate + hydrogen sulfide + NH4(+) + H(+) [RHEA:14501]
  L-selenocystathionine + H2O = L-selenocysteine + 2-oxobutanoate + NH4(+) [RHEA:31151]

Pathway: L-cysteine biosynthesis (amino-acid biosynthesis) in Suricata suricatta.
